AGORA2 Megasphaera paucivorans DSM 16981: Alanine and aspartate metabolism
Organism: Megasphaera paucivorans DSM 16981
8 reactions and 20 genes.
Reactions are grouped by the subsystem they have in other AGORA2 strains.

reaction | equation | compartment | EC | gene rule | PMID
ALAD_R: Alanine dehydrogenase (EC 1.4.1.1) | L-alanine + H2O + NAD+ <-> H+ + NADH + Ammonium + Pyruvate | cytoplasm | 1.4.1.1 | BLR11_RS01580 or BLR11_RS06665 or BLR11_RS12365 | -
ALAR: Alanine Racemase | L-alanine <-> D-alanine | cytoplasm | 5.1.1.1 | BLR11_RS06670 or BLR11_RS10490 | -
ALAALA: D-alanine--D-alanine ligase (EC 6.3.2.4) | 2 D-alanine + ATP -> ADP + D-Alanyl-D-alanine + H+ + phosphate | cytoplasm | 6.3.2.4 | - | -
r0127: L-Asparagine Amidohydrolase / Cyanoamino Acid Metabolism / Nitrogen Metabolism Ec:3.5.1.1 Ec:3.5.1.38 | L-asparagine + H2O -> L-aspartate + Ammonium | cytoplasm | 3.5.1.38 | BLR11_RS06030 | -
ARGSS: Argininosuccinate Synthase | L-aspartate + ATP + L-citrulline -> AMP + N(omega)-(L-Arginino)succinate + H+ + Diphosphate | cytoplasm | 6.3.4.5 | BLR11_RS04660 | -
ARGSL: Argininosuccinate Lyase | N(omega)-(L-Arginino)succinate <-> L-arginine + Fumarate | cytoplasm | 4.3.2.1 | BLR11_RS04665 | -
ASPT: L-aspartase | L-aspartate -> Fumarate + Ammonium | cytoplasm | 4.3.1.1 | BLR11_RS08085 or BLR11_RS12745 | -
ASPTA: Aspartate Transaminase | 2-Oxoglutarate + L-aspartate <-> L-glutamate + Oxaloacetate | cytoplasm | 2.6.1.1 | BLR11_RS13230 or BLR11_RS03345 or BLR11_RS10485 or BLR11_RS06620 or BLR11_RS06185 or BLR11_RS09255 or BLR11_RS10495 or BLR11_RS12980 or BLR11_RS12905 or BLR11_RS06395 | -